DNA damage response > nucleotide excision repair (NER)
Spirodela polyrhiza, MapMan bin assignment (MapMan store resource 545)

Identifier: 14.6
Parent bin: DNA damage response
Child terms with annotated genes: DNA damage response > nucleotide excision repair (NER) > global genome nucleotide excision repair (GG-NER) (4); DNA damage response > nucleotide excision repair (NER) > transcription-coupled nucleotide excision repair (TC-NER) (6); DNA damage response > nucleotide excision repair (NER) > multi-functional TFIIh complex (10); DNA damage response > nucleotide excision repair (NER) > XPF-ERCC1 DNA repair endonuclease complex (2); DNA damage response > nucleotide excision repair (NER) > DNA repair endonuclease (XPG) (1)

DNA damage response > nucleotide excision repair (NER) > global genome nucleotide excision repair (GG-NER) (4):
- spipo23g0002000
- spipo2g0046500
- spipo15g0033900
- spipo13g0044200

DNA damage response > nucleotide excision repair (NER) > transcription-coupled nucleotide excision repair (TC-NER) (6):
spipo24g0030400 spipo3g0087100 spipo26g0027500 spipo0g0007200 spipo1g0005500 spipo2g0003100

DNA damage response > nucleotide excision repair (NER) > multi-functional TFIIh complex (10):
spipo11g0065100, spipo15g0023100, spipo16g0006000, spipo19g0021400, spipo1g0037300, spipo28g0017800, spipo3g0043800, spipo3g0048600, spipo4g0027000, spipo8g0071200

DNA damage response > nucleotide excision repair (NER) > XPF-ERCC1 DNA repair endonuclease complex (2):
spipo11g0025800 spipo5g0052400

DNA damage response > nucleotide excision repair (NER) > DNA repair endonuclease (XPG) (1):
spipo22g0007500
